mevalonate pathway IV (archaea) in Fistulifera solaris
Subsystem of phaeogem Fistulifera solaris, a genome-scale metabolic model of Fistulifera solaris. It holds 5 reactions and 15 genes.

- 2 NADP+ + CoA + (R)-mevalonate <-> 2 H+ + 2 NADPH + (S)-3-hydroxy-3-methylglutaryl-CoA in the cytosol. hydroxymethylglutaryl-CoA reductase (NADPH), encoded by FisN_7Hh284 and FisN_7Lh284.
- acetoacetyl-CoA + H2O + acetyl-CoA <-> H+ + CoA + (S)-3-hydroxy-3-methylglutaryl-CoA in the cytosol. hydroxymethylglutaryl-CoA synthase, encoded by FisN_16Hu006.
- 2 acetyl-CoA <-> acetoacetyl-CoA + CoA in the cytosol. acetyl-CoA acyltransferase 2, encoded by (FisN_20Hh178 and FisN_20Lh178) or (FisN_26Hh168 and FisN_26Lh168) or (FisN_21Hh275 and FisN_21Lh275) or (FisN_10Hh167 and FisN_10Lh167).
- 3-methylbut-3-en-1-yl diphosphate <-> prenyl diphosphate in the cytosol. Isopentenyl-diphosphate delta3-delta2-isomerase, encoded by FisN_21Lh247 and FisN_21Hh247.
- (R)-mevalonate + ATP <-> H+ + (R)-5-phosphomevalonate + ADP in the cytosol. mevalonate kinase, encoded by FisN_29Lh065 and FisN_29Hh065.